Xylan degradation in Cohnella thailandensis

Class: Glycan degradation. Proteins placed by automatic annotation (unreviewed entries).

Other members. Genes: H7B67_16465 (A0A841SUX4), H7B67_23685 (A0A841T270), H7B67_26330 (A0A841T494)
